Organism: Photobacterium gaetbulicola Gung47. Proteins placed by automatic annotation (unreviewed entries).

Sub-pathway: L-asparagine from L-aspartate (ammonia route)
Step 1 of 1: aspartate--ammonia ligase (EC 6.3.1.1). Genes: asnA (H744_2c2422, A0A0C5WPL9)
  L-aspartate + NH4(+) + ATP = L-asparagine + AMP + diphosphate + H(+) [RHEA:11372]

Pathway: L-asparagine biosynthesis (amino-acid biosynthesis) in Photobacterium gaetbulicola Gung47.
